Cytoskeleton organisation > microtubular network > Kinesin microtubule-based motor protein activities > motor protein (Kinesin-14)
Chlamydomonas reinhardtii, MapMan bin assignment (PLAZA 5.0)

Identifier: 20.1.3.12
Parent bin: Cytoskeleton organisation > microtubular network > Kinesin microtubule-based motor protein activities

Genes assigned to this bin (5):
CHLRE_03g145107v5 CHLRE_03g200600v5 CHLRE_05g233100v5 CHLRE_06g278125v5 CHLRE_16g656700v5
